Organism: Beta vulgaris
Source: MapMan bin assignment (PLAZA 5.0)

Genes assigned to this bin (1):
- EL10Ac4g07605

MapMan bin: Protein biosynthesis > organelle machinery > plastidial ribosome > small ribosomal subunit proteome > component psRPS10
Identifier: 17.7.2.2.10
Parent bin: Protein biosynthesis > organelle machinery > plastidial ribosome > small ribosomal subunit proteome
